Sulfur metabolism - Oceanicaulis alexandrii
KEGG pathway oax00920
Organism: Oceanicaulis alexandrii (Prokaryotes > Bacteria > Alphaproteobacteria > Oceanicaulis)
Genes are placed on KEGG's reference pathway by orthology. The organism may not use every step.
Only part of this genome's gene assignments is listed here.
Class: Metabolism > Energy metabolism

Sulfur is an essential element for life and the metabolism of organic sulfur compounds plays an important role in the global sulfur cycle. Sulfur occurs in various oxidation states ranging from +6 in sulfate to -2 in sulfide (H2S). Sulfate reduction can occur in both an energy consuming assimilatory pathway and an energy producing dissimilatory pathway. The assimilatory pathway, which is found in a wide range of organisms, produces reduced sulfur compounds for the biosynthesis of S-containing amino acids and does not lead to direct excretion of sulfide. In the dissimilatory pathway, which is restricted to obligatory anaerobic bacterial and archaeal lineages, sulfate (or sulfur) is the terminal electron acceptor of the respiratory chain producing large quantities of inorganic sulfide. Both pathways start from the activation of sulfate by reaction with ATP to form adenylyl sulfate (APS). In the assimilatory pathway APS is converted to 3'-phosphoadenylyl sulfate (PAPS) and then reduced to sulfite, and sulfite is further reduced to sulfide by the assimilatory sulfite reductase. In the dissimilatory pathway APS is directly reduced to sulfite, and sulfite is further reduced to sulfide by the dissimilatory sulfite reductase. The capacity for oxidation of sulfur is quite widespread among bacteria and archaea, comprising phototrophs and chemolithoautotrophs. The SOX (sulfur-oxidation) system is a well-known sulfur oxidation pathway and is found in both photosynthetic and non-photosynthetic sulfur-oxidizing bacteria. Green sulfur bacteria and purple sulfur bacteria carry out anoxygenic photosynthesis with reduced sulfur compounds such as sulfide and elemental sulfur, as well as thiosulfate (in some species with the SOX system), as the electron donor for photoautotrophic growth. In some chemolithoautotrophic sulfur oxidizers (such as Thiobacillus denitrificans), it has been suggested that dissimilatory sulfur reduction enzymes operate in the reverse direction, forming a sulfur oxidation pathway from sulfite to APS and then to sulfate.

Cysteine biosynthesis, serine => cysteine (module M00021, complete in this genome)
1) L-Serine => O-Acetyl-L-serine. L-Serine + Acetyl-CoA <=> O-Acetyl-L-serine + CoA (R00586, EC 2.3.1.30). Catalysed by serine O-acetyltransferase: cysE (ABWI01_03725).
2) O-Acetyl-L-serine + Hydrogen sulfide => L-Cysteine. O-Acetyl-L-serine + Hydrogen sulfide <=> L-Cysteine + Acetate (R00897, EC 2.5.1.47). Catalysed by cysteine synthase: ABWI01_01420, ABWI01_07440.

Assimilatory sulfate reduction, sulfate => H2S (module M00176, partly present)
1) Sulfate <=> Adenylyl sulfate. ATP + Sulfate <=> Diphosphate + Adenylyl sulfate (R00529, EC 2.7.7.4). Catalysed by bifunctional enzyme CysN/CysC: cysN (ABWI01_10875); sulfate adenylyltransferase subunit 2: cysD (ABWI01_10870).
2) Adenylyl sulfate => 3'-Phosphoadenylyl sulfate. ATP + Adenylyl sulfate <=> ADP + 3'-Phosphoadenylyl sulfate (R00509, EC 2.7.1.25). Catalysed by bifunctional enzyme CysN/CysC: cysN.
3) 3'-Phosphoadenylyl sulfate => Sulfite. Thioredoxin + 3'-Phosphoadenylyl sulfate <=> Thioredoxin disulfide + Sulfite + Adenosine 3',5'-bisphosphate (R02021, EC 1.8.4.8). Catalysed by phosphoadenosine phosphosulfate reductase: ABWI01_07435, ABWI01_10400.
4) Sulfite <=> Hydrogen sulfide. Hydrogen sulfide + 3 NADP+ + 3 H2O <=> Sulfite + 3 NADPH + 3 H+ (R00858, EC 1.8.1.2). Catalysed by sulfite reductase (NADPH) hemoprotein beta-component: ABWI01_07430.

Dimethylsulfoniopropionate (DMSP) degradation, demethylation pathway, DMSP => methanethiol (module M00990, partly present)
1) S,S-Dimethyl-beta-propiothetin => 3-(Methylthio)propanoate. Reaction R10333.
2) 3-(Methylthio)propanoate => 3-(Methylthio)propanoyl-CoA. ATP + 3-(Methylthio)propanoate + CoA <=> AMP + Diphosphate + 3-(Methylthio)propanoyl-CoA (R10820, EC 6.2.1.44). Catalysed by 3-(methylthio)propionyl---CoA ligase: ABWI01_01850, ABWI01_02625.
3) 3-(Methylthio)propanoyl-CoA => 3-(Methylthio)acryloyl-CoA. 3-(Methylthio)propanoyl-CoA + Acceptor <=> 3-(Methylthio)acryloyl-CoA + Reduced acceptor (R11130, EC 1.3.99.41). Catalysed by 3-(methylsulfanyl)propanoyl-CoA dehydrogenase: ABWI01_04435, ABWI01_12435.
4) 3-(Methylthio)acryloyl-CoA => Methanethiol + Acetaldehyde. Reaction R10936.

Further reactions
- 3'-Phosphoadenylyl sulfate => Adenylyl sulfate. 3'-Phosphoadenylyl sulfate + H2O <=> Adenylyl sulfate + Orthophosphate (R00508, EC 3.1.3.7). Catalysed by 3'(2'), 5'-bisphosphate nucleotidase: cysQ (ABWI01_10880).
- O-Succinyl-L-homoserine + Hydrogen sulfide => Succinate + L-Homocysteine. O-Succinyl-L-homoserine + Hydrogen sulfide <=> L-Homocysteine + Succinate (R01288, EC 2.5.1.48). Catalysed by cystathionine gamma-synthase: ABWI01_01695, ABWI01_10295.
- Hydrogen sulfide => Polysulfide. n Hydrogen sulfide + n Quinone <=> Polysulfide + n Hydroquinone (R10152, EC 1.8.5.4). Catalysed by sulfide:quinone oxidoreductase: ABWI01_13890.
- Thiosulfate => Sulfite. Thiosulfate + Cyanide ion <=> Sulfite + Thiocyanate (R01931, EC 2.8.1.1). Catalysed by thiosulfate/3-mercaptopyruvate sulfurtransferase: ABWI01_13805.
- L-Homoserine => O-Succinyl-L-homoserine. Succinyl-CoA + L-Homoserine <=> CoA + O-Succinyl-L-homoserine (R01777, EC 2.3.1.46). Catalysed by homoserine O-acetyltransferase/O-succinyltransferase: ABWI01_10290.

Modules complete in this genome
- Cysteine biosynthesis, serine => cysteine (M00021)
